Purine nucleoside salvage in Paenibacillus agilis

Class: Purine metabolism. Proteins placed by automatic annotation (unreviewed entries).

Member: purine-nucleoside phosphorylase (EC 2.4.2.1). Genes: FPZ44_06215 (A0A559IYG7), FPZ44_07045 (A0A559IYY1)
  a purine 2'-deoxy-D-ribonucleoside + phosphate = a purine nucleobase + 2-deoxy-alpha-D-ribose 1-phosphate [RHEA:36431]
